IMP biosynthesis via de novo pathway in Bhargavaea ginsengi

Class: Purine metabolism. Proteins placed by automatic annotation (unreviewed entries).

Sub-pathway: IMP from 5-formamido-1-(5-phospho-D-ribosyl)imidazole-4-carboxamide
Step 1 of 1: IMP cyclohydrolase (EC 3.5.4.10); phosphoribosylaminoimidazolecarboxamide formyltransferase (EC 2.1.2.3). Genes: purH (SAMN04488127_2578, A0A1H7AZG9)
  IMP + H2O = 5-formamido-1-(5-phospho-D-ribosyl)imidazole-4-carboxamide [RHEA:18445]
  (6R)-10-formyltetrahydrofolate + 5-amino-1-(5-phospho-beta-D-ribosyl)imidazole-4-carboxamide = 5-formamido-1-(5-phospho-D-ribosyl)imidazole-4-carboxamide + (6S)-5,6,7,8-tetrahydrofolate [RHEA:22192]

Sub-pathway: N(1)-(5-phospho-D-ribosyl)glycinamide from 5-phospho-alpha-D-ribose 1-diphosphate
Step 1 of 2: amidophosphoribosyltransferase (EC 2.4.2.14). Genes: purF (SAMN04488127_2581, A0A1H7AZQ4)
  5-phospho-beta-D-ribosylamine + L-glutamate + diphosphate = 5-phospho-alpha-D-ribose 1-diphosphate + L-glutamine + H2O [RHEA:14905]
Step 2 of 2: phosphoribosylamine--glycine ligase (EC 6.3.4.13). Genes: purD (SAMN04488127_2577, A0A1H7B197)
  5-phospho-beta-D-ribosylamine + glycine + ATP = N(1)-(5-phospho-beta-D-ribosyl)glycinamide + ADP + phosphate + H(+) [RHEA:17453]

Sub-pathway: N(2)-formyl-N(1)-(5-phospho-D-ribosyl)glycinamide from N(1)-(5-phospho-D-ribosyl)glycinamide (10-formyl THF route)
Step 1 of 1: phosphoribosylglycinamide formyltransferase 1 (EC 2.1.2.2). Genes: purN (SAMN04488127_2579, A0A1H7BC64)
  N(1)-(5-phospho-beta-D-ribosyl)glycinamide + (6R)-10-formyltetrahydrofolate = N(2)-formyl-N(1)-(5-phospho-beta-D-ribosyl)glycinamide + (6S)-5,6,7,8-tetrahydrofolate + H(+) [RHEA:15053]

Sub-pathway: 5-amino-1-(5-phospho-D-ribosyl)imidazole from N(2)-formyl-N(1)-(5-phospho-D-ribosyl)glycinamide
Step 1 of 2: phosphoribosylformylglycinamidine synthase (EC 6.3.5.3). Genes: purS (SAMN04488127_2584, A0A1H7AZV6), purL (SAMN04488127_2582, A0A1H7B2D8)
  N(2)-formyl-N(1)-(5-phospho-beta-D-ribosyl)glycinamide + L-glutamine + ATP + H2O = 2-formamido-N(1)-(5-O-phospho-beta-D-ribosyl)acetamidine + L-glutamate + ADP + phosphate + H(+) [RHEA:17129]
Step 1 of 2: phosphoribosylformylglycinamidine synthase (EC 6.3.5.3); glutaminase (EC 3.5.1.2). Genes: purQ (SAMN04488127_2583, A0A1H7B9X0)
  N(2)-formyl-N(1)-(5-phospho-beta-D-ribosyl)glycinamide + L-glutamine + ATP + H2O = 2-formamido-N(1)-(5-O-phospho-beta-D-ribosyl)acetamidine + L-glutamate + ADP + phosphate + H(+) [RHEA:17129]
  L-glutamine + H2O = L-glutamate + NH4(+) [RHEA:15889]
Step 2 of 2: phosphoribosylformylglycinamidine cyclo-ligase (EC 6.3.3.1). Genes: purM (SAMN04488127_2580, A0A1H7B9P3)
  2-formamido-N(1)-(5-O-phospho-beta-D-ribosyl)acetamidine + ATP = 5-amino-1-(5-phospho-beta-D-ribosyl)imidazole + ADP + phosphate + H(+) [RHEA:23032]

Sub-pathway: 5-amino-1-(5-phospho-D-ribosyl)imidazole-4-carboxylate from 5-amino-1-(5-phospho-D-ribosyl)imidazole (N5-CAIR route)
Step 1 of 2: 5-(carboxyamino)imidazole ribonucleotide synthase (EC 6.3.4.18). Genes: purK (SAMN04488127_2586, A0A1H7B063)
  5-amino-1-(5-phospho-beta-D-ribosyl)imidazole + hydrogencarbonate + ATP = 5-carboxyamino-1-(5-phospho-D-ribosyl)imidazole + ADP + phosphate + 2 H(+) [RHEA:19317]
Step 2 of 2: 5-(carboxyamino)imidazole ribonucleotide mutase (EC 5.4.99.18). Genes: purE (SAMN04488127_2587, A0A1H7B055)
  5-carboxyamino-1-(5-phospho-D-ribosyl)imidazole + H(+) = 5-amino-1-(5-phospho-D-ribosyl)imidazole-4-carboxylate [RHEA:13193]

Sub-pathway: 5-amino-1-(5-phospho-D-ribosyl)imidazole-4-carboxamide from 5-amino-1-(5-phospho-D-ribosyl)imidazole-4-carboxylate
Step 1 of 2: phosphoribosylaminoimidazolesuccinocarboxamide synthase (EC 6.3.2.6). Genes: purC (SAMN04488127_2643, A0A1H7BAE2)
  5-amino-1-(5-phospho-D-ribosyl)imidazole-4-carboxylate + L-aspartate + ATP = (2S)-2-[5-amino-1-(5-phospho-beta-D-ribosyl)imidazole-4-carboxamido]succinate + ADP + phosphate + 2 H(+) [RHEA:22628]
Step 2 of 2: adenylosuccinate lyase (EC 4.3.2.2). Genes: SAMN04488127_2585 (A0A1H7B1Z2)
  (2S)-2-[5-amino-1-(5-phospho-beta-D-ribosyl)imidazole-4-carboxamido]succinate = 5-amino-1-(5-phospho-beta-D-ribosyl)imidazole-4-carboxamide + fumarate [RHEA:23920]
  N(6)-(1,2-dicarboxyethyl)-AMP = fumarate + AMP [RHEA:16853]
